HB-2 targets
Arabidopsis thaliana, PlantRegMap

Transcription factor gene: AT4G16780

Targets from ChIP-seq or literature (1):
HFR1
